Pathway: Arginine and proline metabolism - Candidatus Bandiella numerosa
KEGG pathway bnu00330
Organism: Candidatus Bandiella numerosa (Prokaryotes > Bacteria > Alphaproteobacteria > Bandiella)
Projected from a reference pathway through KEGG orthologs, so not all of it need apply to this organism.
Class: Metabolism > Amino acid metabolism

[Reactions]
  L-Arginine => L-Ornithine. L-Arginine + H2O <=> L-Ornithine + Urea (R00551, EC 3.5.3.1). Catalysed by arginase: N3Z17_07080.
  L-erythro-4-Hydroxyglutamate => (4R)-4-Hydroxy-2-oxoglutarate. L-erythro-4-Hydroxyglutamate + 2-Oxoglutarate <=> (4R)-4-Hydroxy-2-oxoglutarate + L-Glutamate (R05052, EC 2.6.1.1). Catalysed by aspartate aminotransferase: N3Z17_03110.
